# RNA processing > pre-mRNA splicing > U2-type-intron-specific major spliceosome > U1 small nuclear ribonucleoprotein particle (snRNP) > protein factor (U1A)

Organism: Medicago truncatula
Source: MapMan bin assignment (PLAZA 5.0)

Genes assigned to this bin (1):
- Medtr4g084990

Identifier: 16.2.1.1.2
Parent bin: RNA processing > pre-mRNA splicing > U2-type-intron-specific major spliceosome > U1 small nuclear ribonucleoprotein particle (snRNP)
